Organism: Brevibacterium picturae. Proteins placed by automatic annotation (unreviewed entries).

Sub-pathway: L-seryl-tRNA(Sec) from L-serine and tRNA(Sec)
Step 1 of 1: serine--tRNA ligase (EC 6.1.1.11). Genes: serS (SAMN04489751_2448, A0A1H1TSB1)
  tRNA(Ser) + L-serine + ATP = L-seryl-tRNA(Ser) + AMP + diphosphate + H(+) [RHEA:12292]
  tRNA(Sec) + L-serine + ATP = L-seryl-tRNA(Sec) + AMP + diphosphate + H(+) [RHEA:42580]

Sub-pathway: selenocysteinyl-tRNA(Sec) from L-seryl-tRNA(Sec) (bacterial route)
Step 1 of 1: L-seryl-tRNA(Sec) selenium transferase (EC 2.9.1.1). Genes: selA (SAMN04489751_2022, A0A1H1S8H4)
  L-seryl-tRNA(Sec) + selenophosphate + H(+) = L-selenocysteinyl-tRNA(Sec) + phosphate [RHEA:22728]

Pathway: selenocysteinyl-tRNA(Sec) biosynthesis (aminoacyl-trna biosynthesis) in Brevibacterium picturae.
